Organism: Asparagus officinalis

Inferred computationally, by protein orthology, from the curated rice pathway; names of forms and residue numbers follow that pathway's proteins.

Steps:

(1) dihydrokaempferol + NADPH + H+ + O2 -> dihydroquercetin + NADP+ + H2O
Reaction: dihydrokaempferol + NADPH + H+ + O2 -> dihydroquercetin + NADP+ + H2O
Location: cytosol
Catalysed by: LOC109837072, flavonoid 3'-monooxygenase activity (EC 1.14.14.82)
Where:
  dihydroquercetin = (+)-taxifolin

Members (1): LOC109837072

Pathway: Leucopelargonidin and leucocyanidin biosynthesis
Plant Reactome R-AOF-1119415

Parent pathway: Secondary metabolism